Organism: Novosphingobium flavum. Proteins placed by automatic annotation (unreviewed entries).

Sub-pathway: IMP from 5-formamido-1-(5-phospho-D-ribosyl)imidazole-4-carboxamide
Step 1 of 1: IMP cyclohydrolase (EC 3.5.4.10); phosphoribosylaminoimidazolecarboxamide formyltransferase (EC 2.1.2.3). Genes: purH (H7F51_03760, A0A7X1KKU5)
  IMP + H2O = 5-formamido-1-(5-phospho-D-ribosyl)imidazole-4-carboxamide [RHEA:18445]
  (6R)-10-formyltetrahydrofolate + 5-amino-1-(5-phospho-beta-D-ribosyl)imidazole-4-carboxamide = 5-formamido-1-(5-phospho-D-ribosyl)imidazole-4-carboxamide + (6S)-5,6,7,8-tetrahydrofolate [RHEA:22192]

Sub-pathway: N(1)-(5-phospho-D-ribosyl)glycinamide from 5-phospho-alpha-D-ribose 1-diphosphate
Step 1 of 2: amidophosphoribosyltransferase (EC 2.4.2.14). Genes: purF (H7F51_12065, A0A7X1KM50)
  5-phospho-beta-D-ribosylamine + L-glutamate + diphosphate = 5-phospho-alpha-D-ribose 1-diphosphate + L-glutamine + H2O [RHEA:14905]
Step 2 of 2: phosphoribosylamine--glycine ligase (EC 6.3.4.13). Genes: purD (H7F51_03570, A0A7X1FPI0)
  5-phospho-beta-D-ribosylamine + glycine + ATP = N(1)-(5-phospho-beta-D-ribosyl)glycinamide + ADP + phosphate + H(+) [RHEA:17453]

Sub-pathway: N(2)-formyl-N(1)-(5-phospho-D-ribosyl)glycinamide from N(1)-(5-phospho-D-ribosyl)glycinamide (10-formyl THF route)
Step 1 of 1: phosphoribosylglycinamide formyltransferase 1 (EC 2.1.2.2). Genes: purN (H7F51_13885, A0A7X1FTC0)
  N(1)-(5-phospho-beta-D-ribosyl)glycinamide + (6R)-10-formyltetrahydrofolate = N(2)-formyl-N(1)-(5-phospho-beta-D-ribosyl)glycinamide + (6S)-5,6,7,8-tetrahydrofolate + H(+) [RHEA:15053]

Sub-pathway: 5-amino-1-(5-phospho-D-ribosyl)imidazole from N(2)-formyl-N(1)-(5-phospho-D-ribosyl)glycinamide
Step 1 of 2: phosphoribosylformylglycinamidine synthase (EC 6.3.5.3). Genes: purS (H7F51_13800, A0A7X1FTC4), purL (H7F51_04550, A0A7X1KL19)
  N(2)-formyl-N(1)-(5-phospho-beta-D-ribosyl)glycinamide + L-glutamine + ATP + H2O = 2-formamido-N(1)-(5-O-phospho-beta-D-ribosyl)acetamidine + L-glutamate + ADP + phosphate + H(+) [RHEA:17129]
Step 1 of 2: phosphoribosylformylglycinamidine synthase (EC 6.3.5.3); glutaminase (EC 3.5.1.2). Genes: purQ (H7F51_13805, A0A7X1FTK6)
  N(2)-formyl-N(1)-(5-phospho-beta-D-ribosyl)glycinamide + L-glutamine + ATP + H2O = 2-formamido-N(1)-(5-O-phospho-beta-D-ribosyl)acetamidine + L-glutamate + ADP + phosphate + H(+) [RHEA:17129]
  L-glutamine + H2O = L-glutamate + NH4(+) [RHEA:15889]
Step 2 of 2: phosphoribosylformylglycinamidine cyclo-ligase (EC 6.3.3.1). Genes: purM (H7F51_13880, A0A7X1FTL6)
  2-formamido-N(1)-(5-O-phospho-beta-D-ribosyl)acetamidine + ATP = 5-amino-1-(5-phospho-beta-D-ribosyl)imidazole + ADP + phosphate + H(+) [RHEA:23032]

Sub-pathway: 5-amino-1-(5-phospho-D-ribosyl)imidazole-4-carboxylate from 5-amino-1-(5-phospho-D-ribosyl)imidazole (N5-CAIR route)
Step 1 of 2: 5-(carboxyamino)imidazole ribonucleotide synthase (EC 6.3.4.18). Genes: purK (H7F51_03870, A0A7X1FPK9)
  5-amino-1-(5-phospho-beta-D-ribosyl)imidazole + hydrogencarbonate + ATP = 5-carboxyamino-1-(5-phospho-D-ribosyl)imidazole + ADP + phosphate + 2 H(+) [RHEA:19317]
Step 2 of 2: 5-(carboxyamino)imidazole ribonucleotide mutase (EC 5.4.99.18). Genes: purE (H7F51_03875, A0A7X1FPP5)
  5-carboxyamino-1-(5-phospho-D-ribosyl)imidazole + H(+) = 5-amino-1-(5-phospho-D-ribosyl)imidazole-4-carboxylate [RHEA:13193]

Sub-pathway: 5-amino-1-(5-phospho-D-ribosyl)imidazole-4-carboxamide from 5-amino-1-(5-phospho-D-ribosyl)imidazole-4-carboxylate
Step 1 of 2: phosphoribosylaminoimidazolesuccinocarboxamide synthase (EC 6.3.2.6). Genes: purC (H7F51_13780, A0A7X1FTA1)
  5-amino-1-(5-phospho-D-ribosyl)imidazole-4-carboxylate + L-aspartate + ATP = (2S)-2-[5-amino-1-(5-phospho-beta-D-ribosyl)imidazole-4-carboxamido]succinate + ADP + phosphate + 2 H(+) [RHEA:22628]
Step 2 of 2: adenylosuccinate lyase (EC 4.3.2.2). Genes: H7F51_11830 (A0A7X1KM33)
  (2S)-2-[5-amino-1-(5-phospho-beta-D-ribosyl)imidazole-4-carboxamido]succinate = 5-amino-1-(5-phospho-beta-D-ribosyl)imidazole-4-carboxamide + fumarate [RHEA:23920]
  N(6)-(1,2-dicarboxyethyl)-AMP = fumarate + AMP [RHEA:16853]

Sub-pathway: formate from 10-formyl-5,6,7,8-tetrahydrofolate
Step 1 of 1: formyltetrahydrofolate deformylase (EC 3.5.1.10). Genes: purU (H7F51_14345, A0A7X1FTJ5), purU (H7F51_15860, A0A7X1FU40), purU (H7F51_10785, A0A7X1KM51), purU (H7F51_16065, A0A7X1KMU9)
  (6R)-10-formyltetrahydrofolate + H2O = (6S)-5,6,7,8-tetrahydrofolate + formate + H(+) [RHEA:19833]

Pathway: IMP biosynthesis via de novo pathway (purine metabolism) in Novosphingobium flavum.
